Heme O biosynthesis in Klugiella xanthotipulae

Class: Porphyrin-containing compound metabolism. Proteins placed by automatic annotation (unreviewed entries).

Sub-pathway: heme O from protoheme
Step 1 of 1: heme o synthase (EC 2.5.1.141). Genes: ctaB (FB466_2309, A0A543HSP5), ctaB (FB466_0911, A0A543I698)
  heme b + (2E,6E)-farnesyl diphosphate + H2O = Fe(II)-heme o + diphosphate [RHEA:28070]
